Tetrahydrofolate biosynthesis in Sulfurimonas marina

Class: Cofactor biosynthesis. Proteins placed by automatic annotation (unreviewed entries).

Other members. Genes: folK (FJR03_07790, A0A7M1AW19)
